L-homocysteine biosynthesis in Pyronema omphalodes CBS 100304

Class: Amino-acid biosynthesis. Proteins placed by automatic annotation (unreviewed entries).

Sub-pathway: L-homocysteine from S-adenosyl-L-homocysteine
Step 1 of 1: adenosylhomocysteinase (EC 3.13.2.1). Genes: PCON_13311 (U4L7R9)
  S-adenosyl-L-homocysteine + H2O = L-homocysteine + adenosine [RHEA:21708]
